Protein homeostasis > ubiquitin-proteasome system > ubiquitin-fold protein conjugation > ubiquitin conjugation (ubiquitylation) > ubiquitin-ligase E3 activities > RING-domain E3 ligase activities > RING-v-class E3 ligase
Selaginella moellendorffii, MapMan bin assignment (PLAZA 5.0)

Identifier: 19.2.2.1.4.3.4
Parent bin: Protein homeostasis > ubiquitin-proteasome system > ubiquitin-fold protein conjugation > ubiquitin conjugation (ubiquitylation) > ubiquitin-ligase E3 activities > RING-domain E3 ligase activities

Genes assigned to this bin (8):
- SMO196G0282
- SMO196G0083
- SMO358G0286
- SMO358G0368
- SMO358G0355
- SMO132G0002
- SMO347G0529
- SMO358G0327
